One subsystem of EMBL GEMs Thiorhodococcus drewsii AZ1, a genome-scale metabolic model of Thiorhodococcus drewsii AZ1: 3 reactions and 2 genes.
The model file names no subsystems; reactions are grouped by the subsystem or pathway that their identifiers have in BiGG, VMH, KEGG or MetaCyc, so a group may be only a fragment of its pathway.

- Betaine aldehyde + H2O + NAD+ -> Glycine betaine + 2 H+ + NADH in the cytosol. Betaine-aldehyde dehydrogenase (EC 1.2.1.8), encoded by WP_007040247.1.
- NAD+ + Dihydrolipoyl carrier protein LarG -> H+ + NADH + Lipoyl carrier protein LarG in the cytosol. Dihydrolipoamide dehydrogenase, no gene assigned.
- L-Serine -> H+ + Pyruvate + Ammonia in the cytosol. SER AL (EC 4.3.1.19), encoded by WP_007039529.1.

Subsystem: Glycine, serine and threonine metabolism